Phosphatidylethanolamine biosynthesis in Kozakia baliensis

Class: Phospholipid metabolism. Proteins placed by automatic annotation (unreviewed entries).

Sub-pathway: phosphatidylethanolamine from CDP-diacylglycerol
Step 2 of 2: phosphatidylserine decarboxylase (EC 4.1.1.65). Genes: psd (A0U89_09190, A0A1D8UUG3)
  a 1,2-diacyl-sn-glycero-3-phospho-L-serine + H(+) = a 1,2-diacyl-sn-glycero-3-phosphoethanolamine + CO2 [RHEA:20828]
